Pathway: Sphingolipid metabolism - Apis mellifera (honey bee)
KEGG pathway ame00600
Organism: Apis mellifera (honey bee) (Eukaryotes > Animals > Insects > Hymenoptera)
Genes are placed on KEGG's reference pathway by orthology. The organism may not use every step.
Class: Metabolism > Lipid metabolism

Sphingosine biosynthesis (module M00099, complete in this genome)
Step 1: Palmitoyl-CoA => 3-Dehydrosphinganine. Palmitoyl-CoA + L-Serine <=> 3-Dehydrosphinganine + CoA + CO2 (R01281, EC 2.3.1.50). Catalysed by serine palmitoyltransferase: lace (411447), Spt-I (552392).
Step 2: 3-Dehydrosphinganine => Sphinganine. Sphinganine + NADP+ <=> 3-Dehydrosphinganine + NADPH + H+ (R02978, EC 1.1.1.102). Catalysed by 3-dehydrosphinganine reductase: Kdsr (408892).
Step 3: Sphinganine => Dihydroceramide. Acyl-CoA + Sphinganine <=> CoA + Dihydroceramide (R06517, EC 2.3.1.291). Catalysed by sphingoid base N-palmitoyltransferase: 727350.
Step 4: Dihydroceramide => N-Acylsphingosine. Dihydroceramide + 2 Ferrocytochrome b5 + Oxygen + 2 H+ <=> N-Acylsphingosine + 2 Ferricytochrome b5 + 2 H2O (R06519, EC 1.14.19.17). Catalysed by sphingolipid 4-desaturase/C4-monooxygenase: ifc (100578035).
Step 5: N-Acylsphingosine => Sphingosine. N-Acylsphingosine + H2O <=> Fatty acid + Sphingosine (R01494, EC 3.5.1.23). Catalysed by alkaline ceramidase: bwa (551419); neutral ceramidase: CDase (409628).

Sphingosine degradation (module M00100, complete in this genome)
Step 1: Sphingosine => Sphingosine 1-phosphate. Sphingosine + ATP <=> Sphingosine 1-phosphate + ADP (R01926, EC 2.7.1.91). Catalysed by sphingosine kinase: Sk2 (411349).
Step 2: Sphingosine 1-phosphate => Ethanolamine phosphate. Sphingosine 1-phosphate <=> Ethanolamine phosphate + Hexadecenal (R06516, EC 4.1.2.27). Catalysed by sphinganine-1-phosphate aldolase: Sply (551593).

Further reactions
- N-Acylsphingosine => Glucosylceramide. UDP-glucose + N-Acylsphingosine <=> UDP + Glucosylceramide (R01497, EC 2.4.1.80). Catalysed by ceramide glucosyltransferase: GlcT (411552).
- Dihydroceramide => Sphinganine. Dihydroceramide + H2O <=> Fatty acid + Sphinganine (R06518, EC 3.5.1.23). Catalysed by neutral ceramidase: CDase.
- Sphinganine => Sphinganine 1-phosphate. ATP + Sphinganine <=> ADP + Sphinganine 1-phosphate (R02976, EC 2.7.1.91). Catalysed by sphingosine kinase: Sk2.
- Sphinganine 1-phosphate => Ethanolamine phosphate. Sphinganine 1-phosphate <=> Ethanolamine phosphate + Hexadecanal (R02464, EC 4.1.2.27). Catalysed by sphinganine-1-phosphate aldolase: Sply.
- Sphinganine 1-phosphate => Sphinganine. Sphinganine 1-phosphate + H2O <=> Sphinganine + Orthophosphate (R06520, EC 3.1.3.4). Catalysed by phospholipid phosphatase: 724942, 727078; sphingosine-1-phosphate phosphatase 1: 726784.
- Phytoceramide => Phytosphingosine. Phytoceramide + H2O <=> Fatty acid + Phytosphingosine (R06528, EC 3.5.1.23). Catalysed by neutral ceramidase: CDase.
- N-Acylsphingosine => Ceramide 1-phosphate. ATP + N-Acylsphingosine <=> ADP + Ceramide 1-phosphate (R01495, EC 2.7.1.138). Catalysed by ceramide kinase: 408315.
- Ceramide 1-phosphate => N-Acylsphingosine. Ceramide 1-phosphate + H2O <=> N-Acylsphingosine + Orthophosphate (R06522, EC 3.1.3.4). Catalysed by phospholipid phosphatase: 724942, 727078; sphingosine-1-phosphate phosphatase 1: 726784.
- N-Acylsphingosine => Galactosylceramide. UDP-alpha-D-galactose + N-Acylsphingosine <=> UDP + Galactosylceramide (R01500, EC 2.4.1.47). Catalysed by ceramide galactosyltransferase: Ugt50B3 (411298).
- Sphingomyelin => N-Acylsphingosine. Sphingomyelin + H2O <=> N-Acylsphingosine + Choline phosphate (R02541, EC 3.1.4.12). Catalysed by sphingomyelin phosphodiesterase: 726315, 727146; sphingomyelin phosphodiesterase 2: nSMase (412170); sphingomyelin phosphodiesterase 4: 551484.
- N-Acylsphingosine <=> Sphingomyelin. N-Acylsphingosine + Phosphatidylcholine <=> Sphingomyelin + 1,2-Diacyl-sn-glycerol (R08969, EC 2.7.8.27). Catalysed by sphingomyelin synthase / ceramide phosphoethanolamine synthase / phosphatidylethanolamine phospholipase C: 408766.
- N-Acylsphingosine => Ceramide phosphoethanolamine. Phosphatidylethanolamine + N-Acylsphingosine <=> Ceramide phosphoethanolamine + 1,2-Diacyl-sn-glycerol (R13541, EC 2.7.8.48). Catalysed by sphingomyelin synthase / ceramide phosphoethanolamine synthase / phosphatidylethanolamine phospholipase C: 408766.
- Sphingosine => N-Acylsphingosine. Acyl-CoA + Sphingosine <=> CoA + N-Acylsphingosine (R01496, EC 2.3.1.291). Catalysed by sphingoid base N-palmitoyltransferase: 727350.
- Sphingosine => Psychosine. UDP-alpha-D-galactose + Sphingosine <=> UDP + Psychosine (R01928, EC 2.4.1.47). Catalysed by ceramide galactosyltransferase: Ugt50B3.
- Glucosylceramide => N-Acylsphingosine. Glucosylceramide + H2O <=> D-Glucose + N-Acylsphingosine (R01498, EC 3.2.1.45). Catalysed by glucosylceramidase: 409708, 409709.
- Lactosylceramide => Glucosylceramide. Lactosylceramide + H2O <=> Glucosylceramide + D-Galactose (R03355, EC 3.2.1.23). Catalysed by beta-galactosidase: 725756.
- Gangliotriaosylceramide-II3 sulfate => Lactosylceramide sulfate. Gangliotriaosylceramide-II3 sulfate + H2O <=> Lactosylceramide sulfate + N-Acetyl-D-galactosamine (R12963, EC 3.2.1.52). Catalysed by hexosaminidase: 726818, Hexo1 (725178).
- Sphingosine 1-phosphate => Sphingosine. Sphingosine 1-phosphate + H2O <=> Sphingosine + Orthophosphate (R06521, EC 3.1.3.4). Catalysed by phospholipid phosphatase: 724942, 727078; sphingosine-1-phosphate phosphatase 1: 726784.
- Globoside => alpha-D-Galactosyl-(1->4)-beta-D-galactosyl-(1->4)-beta-D-glucosyl-(1<->1)-ceramide. alpha-D-Galactosyl-(1->4)-beta-D-galactosyl-(1->4)-beta-D-glucosyl-(1<->1)-ceramide + N-Acetyl-D-galactosamine <=> Globoside + H2O (R04184, EC 3.2.1.52). Catalysed by hexosaminidase: 726818, Hexo1.
- D-Galactosyl-N-acetyl-D-galactosaminyl-(N-acetylneuraminyl)-D-galactosyl-D-glucosylceramide => N-Acetyl-D-galactosaminyl-(N-acetylneuraminyl)-D-galactosyl-D-glucosylceramide. D-Galactosyl-N-acetyl-D-galactosaminyl-(N-acetylneuraminyl)-D-galactosyl-D-glucosylceramide + H2O <=> N-Acetyl-D-galactosaminyl-(N-acetylneuraminyl)-D-galactosyl-D-glucosylceramide + D-Galactose (R04633, EC 3.2.1.23). Catalysed by beta-galactosidase: 725756.
- N-Acetyl-D-galactosaminyl-(N-acetylneuraminyl)-D-galactosyl-D-glucosylceramide => GM3. N-Acetyl-D-galactosaminyl-(N-acetylneuraminyl)-D-galactosyl-D-glucosylceramide + H2O <=> GM3 + N-Acetyl-D-galactosamine (R04586, EC 3.2.1.52). Catalysed by hexosaminidase: 726818, Hexo1.
- GA1 => GA2. GA1 + H2O <=> GA2 + D-Galactose (R05112, EC 3.2.1.23). Catalysed by beta-galactosidase: 725756.
- GA2 => Lactosylceramide. GA2 + H2O <=> Lactosylceramide + N-Acetyl-D-galactosamine (R03492, EC 3.2.1.52). Catalysed by hexosaminidase: 726818, Hexo1.
- D-Glucosylsphingosine => Sphingosine. D-Glucosylsphingosine + H2O <=> D-Glucose + Sphingosine (R13178, EC 3.2.1.45). Catalysed by glucosylceramidase: 409708, 409709.

Other genes on the map
- Sap-r (408808): prosaposin isoform X1 [K12382]

Modules complete in this genome
- Sphingosine biosynthesis (M00099)
- Sphingosine degradation (M00100)
- Ceramide biosynthesis (M00094)
